Protein lipoylation via endogenous pathway in Leishmania martiniquensis

Class: Protein modification. Proteins placed by automatic annotation (unreviewed entries).

Sub-pathway: protein N(6)-(lipoyl)lysine from octanoyl-[acyl-carrier-protein]
Step 2 of 2: lipoyl synthase (EC 2.8.1.8). Genes: LSCM1_06224 (A0A836HM47)
  [[Fe-S] cluster scaffold protein carrying a second [4Fe-4S](2+) cluster] + N(6)-octanoyl-L-lysyl-[protein] + 2 oxidized [2Fe-2S]-[ferredoxin] + 2 S-adenosyl-L-methionine + 4 H(+) = [[Fe-S] cluster scaffold protein] + N(6)-[(R)-dihydrolipoyl]-L-lysyl-[protein] + 4 Fe(3+) + 2 hydrogen sulfide + 2 5'-deoxyadenosine + 2 L-methionine + 2 reduced [2Fe-2S]-[ferredoxin] [RHEA:16585]

Not placed at a step:
Other members. Genes: LSCM1_00327 (A0A836GBR4)
